Phosphatidylcholine biosynthesis in Otolemur garnettii

Class: Phospholipid metabolism. Proteins placed by automatic annotation (unreviewed entries).

Sub-pathway: phosphatidylcholine from phosphocholine
Step 1 of 2: choline-phosphate cytidylyltransferase (EC 2.7.7.15). Genes: PCYT1A (H0WIY3), PCYT1B (H0WSE4)
  phosphocholine + CTP + H(+) = CDP-choline + diphosphate [RHEA:18997]

Not placed at a step:
Member: phosphatidylethanolamine N-methyltransferase (EC 2.1.1.17); phosphatidyl-N-methylethanolamine N-methyltransferase (EC 2.1.1.71). Genes: PEMT (H0XKU6)
  a 1,2-diacyl-sn-glycero-3-phosphoethanolamine + S-adenosyl-L-methionine = a 1,2-diacyl-sn-glycero-3-phospho-N-methylethanolamine + S-adenosyl-L-homocysteine + H(+) [RHEA:11164]
  a 1,2-diacyl-sn-glycero-3-phospho-N-methylethanolamine + S-adenosyl-L-methionine = a 1,2-diacyl-sn-glycero-3-phospho-N,N-dimethylethanolamine + S-adenosyl-L-homocysteine + H(+) [RHEA:32735]
  a 1,2-diacyl-sn-glycero-3-phospho-N,N-dimethylethanolamine + S-adenosyl-L-methionine = a 1,2-diacyl-sn-glycero-3-phosphocholine + S-adenosyl-L-homocysteine + H(+) [RHEA:32739]
  1-hexadecanoyl-2-(4Z,7Z,10Z,13Z,16Z,19Z-docosahexaenoyl)-sn-glycero-3-phospho-N,N-dimethylethanolamine + S-adenosyl-L-methionine = 1-hexadecanoyl-2-(4Z,7Z,10Z,13Z,16Z,19Z-docosahexaenoyl)-sn-glycero-3-phosphocholine + S-adenosyl-L-homocysteine + H(+) [RHEA:70771]
  1,2-di-(9Z,12Z-octadecadienoyl)-sn-glycero-3-phospho-N,N-dimethylethanolamine + S-adenosyl-L-methionine = 1,2-di-(9Z,12Z-octadecadienoyl)-sn-glycero-3-phosphocholine + S-adenosyl-L-homocysteine + H(+) [RHEA:70747]
  1,2-di-(9Z,12Z,15Z-octadecatrienoyl)-sn-glycero-3-phospho-N-methylethanolamine + S-adenosyl-L-methionine = 1,2-di-(9Z,12Z,15Z-octadecatrienoyl)-sn-glycero-3-phospho-N,N-dimethylethanolamine + S-adenosyl-L-homocysteine + H(+) [RHEA:70755]
  1,2-di-(9Z,12Z,15Z-octadecatrienoyl)-sn-glycero-3-phospho-N,N-dimethylethanolamine + S-adenosyl-L-methionine = 1,2-di-(9Z,12Z,15Z-octadecatrienoyl)-sn-glycero-3-phosphocholine + S-adenosyl-L-homocysteine + H(+) [RHEA:70759]
  1,2-di-(9Z,12Z,15Z-octadecatrienoyl)-sn-glycero-3-phosphoethanolamine + S-adenosyl-L-methionine = 1,2-di-(9Z,12Z,15Z-octadecatrienoyl)-sn-glycero-3-phospho-N-methylethanolamine + S-adenosyl-L-homocysteine + H(+) [RHEA:70751]
  1,2-di-(9Z-octadecenoyl)-sn-glycero-3-phosphoethanolamine + S-adenosyl-L-methionine = 1,2-di-(9Z-octadecenoyl)-sn-glycero-3-phospho-N-methylethanolamine + S-adenosyl-L-homocysteine + H(+) [RHEA:70619]
  1-hexadecanoyl-2-(4Z,7Z,10Z,13Z,16Z,19Z-docosahexaenoyl)-sn-glycero-3-phospho-N-methylethanolamine + S-adenosyl-L-methionine = 1-hexadecanoyl-2-(4Z,7Z,10Z,13Z,16Z,19Z-docosahexaenoyl)-sn-glycero-3-phospho-N,N-dimethylethanolamine + S-adenosyl-L-homocysteine + H(+) [RHEA:70767]
  1,2-di-(9Z-octadecenoyl)-sn-glycero-3-phospho-N-methylethanolamine + S-adenosyl-L-methionine = 1,2-di-(9Z-octadecenoyl)-sn-glycero-3-phospho-N,N-dimethylethanolamine + S-adenosyl-L-homocysteine + H(+) [RHEA:46112]
  1,2-di-(9Z-octadecenoyl)-sn-glycero-3-phospho-N,N-dimethylethanolamine + S-adenosyl-L-methionine = 1,2-di-(9Z-octadecenoyl)-sn-glycero-3-phosphocholine + S-adenosyl-L-homocysteine + H(+) [RHEA:70623]
  1,2-di-(9Z,12Z-octadecadienoyl)-sn-glycero-3-phospho-N-methylethanolamine + S-adenosyl-L-methionine = 1,2-di-(9Z,12Z-octadecadienoyl)-sn-glycero-3-phospho-N,N-dimethylethanolamine + S-adenosyl-L-homocysteine + H(+) [RHEA:70743]
  1,2-di-(9Z,12Z-octadecadienoyl)-sn-glycero-3-phosphoethanolamine + S-adenosyl-L-methionine = 1,2-di-(9Z,12Z-octadecadienoyl)-sn-glycero-3-phospho-N-methylethanolamine + S-adenosyl-L-homocysteine + H(+) [RHEA:70739]
  1-hexadecanoyl-2-(4Z,7Z,10Z,13Z,16Z,19Z-docosahexaenoyl)-sn-glycero-3-phosphoethanolamine + S-adenosyl-L-methionine = 1-hexadecanoyl-2-(4Z,7Z,10Z,13Z,16Z,19Z-docosahexaenoyl)-sn-glycero-3-phospho-N-methylethanolamine + S-adenosyl-L-homocysteine + H(+) [RHEA:70763]
